Biosynthesis of various plant secondary metabolites - Sulfurimonas lithotrophica
KEGG pathway sulg00999
Organism: Sulfurimonas lithotrophica (Prokaryotes > Bacteria > Campylobacterota > Sulfurimonas)
The steps and any description are KEGG's general ones. This genome's genes are matched to them by orthology.
Class: Metabolism > Biosynthesis of other secondary metabolites

## Reactions
  L-Methionine => S-Adenosyl-L-methionine. Orthophosphate + Diphosphate + S-Adenosyl-L-methionine <=> ATP + L-Methionine + H2O (R00177, EC 2.5.1.6). Catalysed by S-adenosylmethionine synthetase: FJR48_09955.
  3-Dehydroshikimate => 3,5-Dehydroshikimate. 3-Dehydroshikimate + NADP+ <=> 3,5-Dehydroshikimate + NADPH + H+ (R12885, EC 1.1.1.25). Catalysed by shikimate dehydrogenase: FJR48_07020.
